One subsystem of pAo_draft (panAsp-GEM), a genome-scale metabolic model of Aspergillus oryzae: 6 reactions.

Boundary reactions, extracellular, enters the system: CO2; NH3; oxygen; phosphate; sulfite.

Boundary reactions, extracellular, closed by default: nitrate.

Subsystem: Uptake reactions (Other)